Pentose phosphate pathway in Thermocoleostomius sinensis A174

Genome GCF_026802175.1 (Cyanobacteriota); 7 of 8 orthologous groups present.

- Zwf, Glucose-6-phosphate dehydrogenase (COG0364; EC 1.1.1.49): OXH18_RS01525 (WP_268610666.1, 509 aa)
- Pgl, 6-phosphogluconolactonase (COG0363; EC 3.1.1.31): OXH18_RS03445 (WP_268611024.1, 242 aa), OXH18_RS17905 (WP_268608573.1, 271 aa)
- Gnd, 6-phosphogluconate dehydrogenase (COG0362; EC 1.1.1.44): OXH18_RS18035 (WP_268608616.1, 471 aa)
- Rpe, Ribulose-5-phosphate 3-epimerase (COG0036; EC 5.1.3.1): OXH18_RS09300 (WP_268612310.1, 233 aa)
- RpiA, Ribose 5-phosphate isomerase A (COG0120; EC 5.3.1.6): OXH18_RS21590 (WP_268609532.1, 236 aa)
- TktA, Transketolase (COG0021; EC 2.2.1.1): OXH18_RS20850 (WP_268609387.1, 637 aa), OXH18_RS23805 (WP_268610010.1, 670 aa)
- TalB, Transaldolase (COG0176; EC 2.2.1.2): OXH18_RS07485 (WP_268611865.1, 393 aa), OXH18_RS12555 (WP_268607425.1, 385 aa)
Not found in this genome: RpiB (COG0698)
